Transport, extracellular in Pedobacter heparinus DSM 2366
Subsystem of EMBL GEMs Pedobacter heparinus DSM 2366, a genome-scale metabolic model of Pedobacter heparinus DSM 2366. It holds 40 reactions and 24 genes.
The model file names no subsystems; reactions are grouped by the subsystem or pathway that their identifiers have in BiGG, VMH, KEGG or MetaCyc, so a group may be only a fragment of its pathway.

1. Acetaldehyde reversible transport (ACALDt)
   Acetaldehyde [extracellular space] <=> Acetaldehyde [cytosol]
   Genes: none (spontaneous)

2. N-acetylneuraminate proton symport (ACNAMt2)
   N-Acetylneuraminate [extracellular space] + H+ [extracellular space] => N-Acetylneuraminate [cytosol] + H+ [cytosol]
   Genes: WP_015808757.1

3. 2 oxoglutarate reversible transport via symport (AKGt2r)
   2-Oxoglutarate [extracellular space] + H+ [extracellular space] <=> 2-Oxoglutarate [cytosol] + H+ [cytosol]
   Genes: WP_015809306.1 or WP_015810025.1 or WP_036674200.1

4. L arganine reversible transport via proton symport (ARGt2r)
   L-Arginine [extracellular space] + H+ [extracellular space] => L-Arginine [cytosol] + H+ [cytosol]
   Genes: WP_012781165.1

5. L-asparate transport via proton symport (3 H) (ASPt2_3)
   L-Aspartate [extracellular space] + 3 H+ [extracellular space] => L-Aspartate [cytosol] + 3 H+ [cytosol]
   Genes: WP_015809082.1

6. Benzoate transport (diffusion) (BZt)
   Benzoate [extracellular space] <=> Benzoate [cytosol]
   Genes: none (spontaneous)

7. CO2 transporter via diffusion (CO2t)
   CO2 [extracellular space] <=> CO2 [cytosol]
   Genes: none (spontaneous)

8. Deoxyadenosine transport in via proton symport (DADNt2)
   Deoxyadenosine [extracellular space] + H+ [extracellular space] => Deoxyadenosine [cytosol] + H+ [cytosol]
   Genes: WP_036674455.1

9. Deoxycytidine transport in via proton symport (DCYTt2)
   Deoxycytidine [extracellular space] + H+ [extracellular space] => Deoxycytidine [cytosol] + H+ [cytosol]
   Genes: WP_036674455.1

10. Deoxyguanosine transport in via proton symport (DGSNt2)
   Deoxyguanosine [extracellular space] + H+ [extracellular space] => Deoxyguanosine [cytosol] + H+ [cytosol]
   Genes: WP_036674455.1

11. Deoxyinosine transport in via proton symport (DINSt2)
   Deoxyinosine [extracellular space] + H+ [extracellular space] => Deoxyinosine [cytosol] + H+ [cytosol]
   Genes: WP_036674455.1

12. Deoxyuridine transport in via proton symport (DURIt2)
   Deoxyuridine [extracellular space] + H+ [extracellular space] => Deoxyuridine [cytosol] + H+ [cytosol]
   Genes: WP_036674455.1

13. Ethanolamine transport via diffusion  extracellular (ETHAt)
   Ethanolamine [extracellular space] <=> Ethanolamine [cytosol]

14. L-fucose transport via proton symport (FUCt)
   L-Fucose [extracellular space] + H+ [extracellular space] <=> L-Fucose [cytosol] + H+ [cytosol]
   Genes: WP_015809820.1

15. Fumarate transport via proton symport (3 H) (FUMt2_3)
   Fumarate [extracellular space] + 3 H+ [extracellular space] => Fumarate [cytosol] + 3 H+ [cytosol]
   Genes: WP_015809082.1

16. D-glucose transport in via proton symport (GLCt2)
   D-Glucose [extracellular space] + H+ [extracellular space] => D-Glucose [cytosol] + H+ [cytosol]
   Genes: WP_012780848.1 or WP_015808794.1

17. Glyceraldehyde facilitated diffusion (GLYALDt)
   D-Glyceraldehyde [extracellular space] <=> D-Glyceraldehyde [cytosol]
   Genes: WP_015809987.1

18. Glycerol transport via channel (GLYCt)
   Glycerol [cytosol] <=> Glycerol [extracellular space]
   Genes: WP_015809987.1

19. Guanosine transport in via proton symport (GSNt2)
   Guanosine [extracellular space] + H+ [extracellular space] => Guanosine [cytosol] + H+ [cytosol]
   Genes: WP_036674455.1

20. H2O transport via diffusion (H2Ot)
   H2O [extracellular space] <=> H2O [cytosol]
   Genes: WP_012780870.1 (can also be spontaneous)

21. H2St
   Hydrogen sulfide [extracellular space] <=> Hydrogen sulfide [cytosol]
   Genes: none (spontaneous)

22. Potassium reversible transport  via proton symport (Kt2r)
   H+ [extracellular space] + Potassium [extracellular space] => H+ [cytosol] + Potassium [cytosol]
   Genes: WP_015809351.1

23. Lactose transport via proton symport (LCTSt)
   H+ [extracellular space] + Lactose [extracellular space] <=> H+ [cytosol] + Lactose [cytosol]

24. Malate transport via proton symport (3 H) (MALt2_3)
   3 H+ [extracellular space] + L-Malate [extracellular space] => 3 H+ [cytosol] + L-Malate [cytosol]
   Genes: WP_015809082.1

25. D mannose transport in via proton symport (MANt2)
   H+ [extracellular space] + D-Mannose [extracellular space] => H+ [cytosol] + D-Mannose [cytosol]
   Genes: WP_012780848.1

26. Sodium proton antiporter  HNA is 11 (NAt3_1)
   Sodium [cytosol] + H+ [extracellular space] => H+ [cytosol] + Sodium [extracellular space]
   Genes: WP_015808194.1 or WP_015808829.1 or WP_015809310.1

27. Sodium proton antiporter (H:NA is 1.5) (NAt3_15)
   2 Sodium [cytosol] + 3 H+ [extracellular space] => 3 H+ [cytosol] + 2 Sodium [extracellular space]
   Genes: WP_015809310.1

28. Ammonia reversible transport (NH4t)
   Ammonium [extracellular space] <=> Ammonium [cytosol]
   Genes: WP_012781171.1 (can also be spontaneous)

29. O2 transport  diffusion (O2t)
   O2 [extracellular space] <=> O2 [cytosol]
   Genes: none (spontaneous)

30. Phosphate reversible transport via symport (PIt2r)
   H+ [extracellular space] + Phosphate [extracellular space] <=> H+ [cytosol] + Phosphate [cytosol]
   Genes: WP_012780369.1

31. Pantothenate sodium symporter (PNTOt4)
   Sodium [extracellular space] + (R)-Pantothenate [extracellular space] <=> Sodium [cytosol] + (R)-Pantothenate [cytosol]
   Genes: WP_012780702.1

32. L proline reversible transport via proton symport (PROt2r)
   H+ [extracellular space] + L-Proline [extracellular space] <=> H+ [cytosol] + L-Proline [cytosol]
   Genes: WP_015810025.1

33. Na+/Proline-L symporter (PROt4)
   Sodium [extracellular space] + L-Proline [extracellular space] => Sodium [cytosol] + L-Proline [cytosol]
   Genes: WP_015808625.1 or WP_015809387.1

34. Putrescine/ornithine antiporter (PTRCORNt7)
   Ornithine [cytosol] + Putrescine [extracellular space] <=> Putrescine [cytosol] + Ornithine [extracellular space]
   Genes: WP_036675541.1

35. Spermidine transport out via proton antiport (SPMDt3)
   Spermidine [cytosol] + H+ [extracellular space] => H+ [cytosol] + Spermidine [extracellular space]
   Genes: WP_015809197.1

36. Succintate transport via proton symport (3 H) (SUCCt2_3)
   3 H+ [extracellular space] + Succinate [extracellular space] => 3 H+ [cytosol] + Succinate [cytosol]
   Genes: WP_015809082.1

37. Succinate transport via proton symport (SUCCt2r)
   H+ [extracellular space] + Succinate [extracellular space] <=> H+ [cytosol] + Succinate [cytosol]
   Genes: WP_015807450.1 or WP_036674200.1

38. Urea transport via facilitate diffusion (UREAt)
   Urea [extracellular space] <=> Urea [cytosol]
   Genes: WP_015809987.1

39. Uridine transport in via proton symport (URIt2)
   H+ [extracellular space] + Uridine [extracellular space] => H+ [cytosol] + Uridine [cytosol]
   Genes: WP_036674455.1

40. Xanthosine transport in via proton symport (XTSNt2)
   H+ [extracellular space] + Xanthosine [extracellular space] <=> H+ [cytosol] + Xanthosine [cytosol]
   Genes: WP_036674455.1